Pyruvate fermentation to lactate in Microbacterium terrae

Class: Fermentation. Proteins placed by automatic annotation (unreviewed entries).

Sub-pathway: (S)-lactate from pyruvate
Step 1 of 1: L-lactate dehydrogenase (EC 1.1.1.27). Genes: ldh2 (RS81_00891, A0A0M2H9M2)
  (S)-lactate + NAD(+) = pyruvate + NADH + H(+) [RHEA:23444]
